Organism: Rhizobium altiplani. Proteins placed by automatic annotation (unreviewed entries).

Sub-pathway: (S)-tetrahydrodipicolinate from L-aspartate
Step 1 of 4: aspartate kinase (EC 2.7.2.4). Genes: AS026_16085 (A0A109J925)
  L-aspartate + ATP = 4-phospho-L-aspartate + ADP [RHEA:23776]
Step 2 of 4: aspartate-semialdehyde dehydrogenase (EC 1.2.1.11). Genes: asd (AS026_16935, A0A109J855), asd (AS026_27820, A0A125QA89)
  L-aspartate 4-semialdehyde + phosphate + NADP(+) = 4-phospho-L-aspartate + NADPH + H(+) [RHEA:24284]
Step 3 of 4: 4-hydroxy-tetrahydrodipicolinate synthase (EC 4.3.3.7). Genes: AS026_22365 (A0A109J428), dapA (AS026_36805, A0A109JV09), dapA (AS026_34020, A0A125Q963)
  L-aspartate 4-semialdehyde + pyruvate = (2S,4S)-4-hydroxy-2,3,4,5-tetrahydrodipicolinate + H2O + H(+) [RHEA:34171]
Step 4 of 4: 4-hydroxy-tetrahydrodipicolinate reductase (EC 1.17.1.8). Genes: dapB (AS026_24020, A0A109J341)
  (S)-2,3,4,5-tetrahydrodipicolinate + NADP(+) + H2O = (2S,4S)-4-hydroxy-2,3,4,5-tetrahydrodipicolinate + NADPH + H(+) [RHEA:35331]
  (S)-2,3,4,5-tetrahydrodipicolinate + NAD(+) + H2O = (2S,4S)-4-hydroxy-2,3,4,5-tetrahydrodipicolinate + NADH + H(+) [RHEA:35323]

Sub-pathway: LL-2,6-diaminopimelate from (S)-tetrahydrodipicolinate (succinylase route)
Step 1 of 3: 2,3,4,5-tetrahydropyridine-2,6-dicarboxylate N-succinyltransferase (EC 2.3.1.117). Genes: dapD (AS026_08745, A0A109JK18)
  (S)-2,3,4,5-tetrahydrodipicolinate + succinyl-CoA + H2O = (S)-2-succinylamino-6-oxoheptanedioate + CoA [RHEA:17325]
Step 3 of 3: succinyl-diaminopimelate desuccinylase (EC 3.5.1.18). Genes: dapE (AS026_08750, A0A109JK11)
  N-succinyl-(2S,6S)-2,6-diaminopimelate + H2O = (2S,6S)-2,6-diaminopimelate + succinate [RHEA:22608]

Sub-pathway: DL-2,6-diaminopimelate from LL-2,6-diaminopimelate
Step 1 of 1: diaminopimelate epimerase (EC 5.1.1.7). Genes: dapF (AS026_20760, A0A109J4T1), dapF (AS026_17865, A0A109J8E5), dapF (AS026_03725, A0A109JQC5)
  (2S,6S)-2,6-diaminopimelate = meso-2,6-diaminopimelate [RHEA:15393]

Sub-pathway: L-lysine from DL-2,6-diaminopimelate
Step 1 of 1: diaminopimelate decarboxylase (EC 4.1.1.20). Genes: lysA (AS026_08620, A0A109JKU0), lysA (AS026_20755, A0A125Q4P6)
  meso-2,6-diaminopimelate + H(+) = L-lysine + CO2 [RHEA:15101]

Pathway: L-lysine biosynthesis via DAP pathway (amino-acid biosynthesis) in Rhizobium altiplani.
